MapMan bin: Coenzyme metabolism > chlorophyll metabolism > chlorophyll catabolism > PAO-phyllobilin pathway > red chlorophyll catabolite reductase (RCCR)
Species: Lolium perenne
Database: MapMan bin assignment (PLAZA 5.0)
Identifier: 7.13.2.5.4
Parent bin: Coenzyme metabolism > chlorophyll metabolism > chlorophyll catabolism > PAO-phyllobilin pathway

Genes assigned to this bin (1):
- V3.Lp_chr1_0G6888
